2763670.3 (emmamglass/ProbioticsAndWomensHealth): Primary bile acid biosynthesis
Organism: Coprococcus hominis (ex Arizal et al. 2022)
4 reactions and 2 genes.
The model file names no subsystems; reactions are grouped by the subsystem or pathway that their identifiers have in BiGG, VMH, KEGG or MetaCyc, so a group may be only a fragment of its pathway.
Gene identifiers with a prefix, such as cmiu:B1H56_09150, appear to be sequence matches in KEGG and can belong to other species.

- Glycochenodeoxycholate + H2O <-> Chenodiol + Glycine in the cytosol. Glycochenodeoxycholate amidohydrolase (EC 3.5.1.24), encoded by cmiu:B1H56_09150 or liv:LIV_2050.
- Glycocholate + H2O <-> Cholate + Glycine in the cytosol. Glycocholate amidohydrolase (EC 3.5.1.24), encoded by cmiu:B1H56_09150 or liv:LIV_2050.
- Taurocholate + H2O <-> Taurine + Cholate in the cytosol. Taurocholate amidohydrolase (EC 3.5.1.24), encoded by cmiu:B1H56_09150 or liv:LIV_2050.
- Taurochenodeoxycholate + H2O <-> Taurine + Chenodiol in the cytosol. chenodeoxycholoyltaurine amidohydrolase (EC 3.5.1.24, 3.5.1.74), encoded by cmiu:B1H56_09150 or liv:LIV_2050.

Genes: cmiu:B1H56_09150, liv:LIV_2050